One subsystem of 2742142.6 (emmamglass/ProbioticsAndWomensHealth), a genome-scale metabolic model of Staphylococcus singaporensis: 42 reactions.
The model file names no subsystems; reactions are grouped by the subsystem or pathway that their identifiers have in BiGG, VMH, KEGG or MetaCyc, so a group may be only a fragment of its pathway.

reaction | equation | compartment | EC | gene rule | PMID
deoxyadenosine transport via diffusion (extracellular to periplasm) | Deoxyadenosine [extracellular] <=> Deoxyadenosine [cytosol] | several | - | - | -
Cotransport of L-phenylalanine and H+ | 2 L-Phenylalanine [extracellular] + 2 H+ [extracellular] <=> 2 L-Phenylalanine [cytosol] + 2 H+ [cytosol] | several | - | - | -
tryptophan uptake | L-Tryptophan [extracellular] <=> L-Tryptophan [cytosol] | several | - | - | -
Nonpolar-Amino-Acid-Transporting Atpase | L-Proline [extracellular] + H2O [extracellular] + ATP [cytosol] => ADP [cytosol] + Phosphate [cytosol] + H+ [cytosol] + L-Proline [cytosol] | several | 3.6.3.22 | - | -
L-proline transport via diffusion (extracellular to periplasm) | L-Proline [extracellular] <=> L-Proline [cytosol] | several | - | - | -
Nicotinamide Transport | Nicotinamide [extracellular] <=> Nicotinamide [cytosol] | several | - | - | -
calcium efflux  via ABC system | H2O [extracellular] + ATP [cytosol] + Ca2+ [extracellular] <=> ADP [cytosol] + Phosphate [cytosol] + Ca2+ [cytosol] + H+ [cytosol] | several | 3.6.3.-, 3.6.3.8, 7.2.2.h | - | -
Trithionate Reductase | Trithionate [extracellular] + Menaquinol 8 [extracellular] <=> Menaquinone 8 [cytosol] + Sulfite [cytosol] + H2S2O3 [cytosol] | several | - | - | -
Chloride/Proton Antiport | 2 Cl- [extracellular] + H+ [extracellular] <=> H+ [cytosol] + 2 Cl- [cytosol] | several | - | - | -
deoxyguanosine transport via diffusion (extracellular to periplasm) | Deoxyguanosine [extracellular] <=> Deoxyguanosine [cytosol] | several | - | - | -
Cotransport of L-cysteine and H+ | 2 H+ [extracellular] + 2 L-Cysteine [extracellular] <=> 2 H+ [cytosol] + 2 L-Cysteine [cytosol] | several | - | - | -
Light_rxn_2 | 3 Phosphate [extracellular] + 3 ADP [cytosol] + 14 H+ [extracellular] <=> 3 H2O [cytosol] + 3 ATP [cytosol] + 11 H+ [cytosol] | several | - | - | -
Cotransport of L-methionine and H+ | 2 L-Methionine [extracellular] + 2 H+ [extracellular] <=> 2 L-Methionine [cytosol] + 2 H+ [cytosol] | several | - | - | -
Thiamine Transporter | Thiamin [extracellular] + H+ [extracellular] <=> H+ [cytosol] + Thiamin [cytosol] | several | - | - | -
NO3t3 | H+ [extracellular] + Nitrate [extracellular] <=> H+ [cytosol] + Nitrate [cytosol] | several | - | - | -
Pyridoxine active transporter | H2O [cytosol] + ATP [cytosol] + Pyridoxol [extracellular] => ADP [cytosol] + Phosphate [cytosol] + H+ [cytosol] + Pyridoxol [cytosol] | several | - | - | -
deoxycytidine transport via diffusion (extracellular to periplasm) | Deoxycytidine [extracellular] <=> Deoxycytidine [cytosol] | several | - | - | -
Riboflavin Transport In Via Proton Symport | H+ [extracellular] + Riboflavin [extracellular] <=> H+ [cytosol] + Riboflavin [cytosol] | several | - | - | -
Folate Transport Via Proton Simport | Folate [extracellular] + H+ [extracellular] <=> H+ [cytosol] + Folate [cytosol] | several | - | - | -
Pantothenate transport via diffusion | PAN [extracellular] <=> PAN [cytosol] | several | - | - | -
Rxnbwi-115367.Ce | Co2+ [extracellular] + H2O [extracellular] + ATP [cytosol] <=> ADP [cytosol] + Phosphate [cytosol] + H+ [cytosol] + Co2+ [cytosol] | several | - | - | -
Light_rxn_1 | 2 NADPH [cytosol] + O2 [cytosol] + 14 H+ [cytosol] => 2 H2O [extracellular] + 2 NADP [cytosol] + 12 H+ [extracellular] | several | - | - | -
Oxaloacetate Decarboxylase (na pump) | Oxaloacetate [extracellular] + H+ [extracellular] + 2 Na+ [extracellular] <=> CO2 [cytosol] + Pyruvate [cytosol] + 2 Na+ [cytosol] | several | - | - | -
nitrite Reductase (Menaquinole-8, periplasm) | Nitrite [extracellular] + H+ [extracellular] + 3 Menaquinol 8 [extracellular] => 2 H2O [cytosol] + NH3 [cytosol] + 3 Menaquinone 8 [cytosol] | several | - | - | -
TRANS-RXN0-240.cp | BIOT [extracellular] <=> BIOT [cytosol] | several | - | - | -
Nonpolar-Amino-Acid-Transporting Atpase | L-Valine [extracellular] + H2O [extracellular] + ATP [cytosol] => ADP [cytosol] + Phosphate [cytosol] + H+ [cytosol] + L-Valine [cytosol] | several | 3.6.3.22 | - | -
Cotransport of L-leucine and H+ | 2 H+ [extracellular] + 2 L-Leucine [extracellular] <=> 2 H+ [cytosol] + 2 L-Leucine [cytosol] | several | - | - | -
Abc-Type Manganese Permease Complex | Mn2+ [extracellular] + H2O [extracellular] + ATP [cytosol] <=> Mn2+ [cytosol] + ADP [cytosol] + Phosphate [cytosol] + H+ [cytosol] | several | 3.6.3.35, 3.A.1.15.-, 7.2.2.c | - | -
magnesium transport in/out via permease (no H+) | Mg [extracellular] <=> Mg [cytosol] | several | 1.A.35.-.- | - | -
L-tyrosine transport via diffusion (extracellular to periplasm) | L-Tyrosine [extracellular] <=> L-Tyrosine [cytosol] | several | - | - | -
Monosaccharide-Transporting Atpase | Thyminose [extracellular] + H2O [extracellular] + ATP [cytosol] => ADP [cytosol] + Phosphate [cytosol] + H+ [cytosol] + Thyminose [cytosol] | several | 3.6.3.17 | - | -
L-Isoleucine Transport In Via Sodium Symport | L-Isoleucine [extracellular] + Na+ [extracellular] <=> L-Isoleucine [cytosol] + Na+ [cytosol] | several | - | - | -
Cotransport of L-serine and H+ | 2 L-Serine [extracellular] + 2 H+ [extracellular] <=> 2 L-Serine [cytosol] + 2 H+ [cytosol] | several | - | - | -
Cotransport of L-histidine and H+ | 2 H+ [extracellular] + 2 L-Histidine [extracellular] <=> 2 H+ [cytosol] + 2 L-Histidine [cytosol] | several | - | - | -
sodium independent glutamine/arginine exchange | L-Arginine [extracellular] + L-Glutamine [extracellular] <=> L-Arginine [cytosol] + L-Glutamine [cytosol] | several | - | - | -
aspartate-glutamate peroxisomal shuttle | L-Glutamate [extracellular] + L-Aspartate [extracellular] <=> L-Glutamate [cytosol] + L-Aspartate [cytosol] | several | - | - | -
Cotransport of L-alanine and H+ | 2 L-Alanine [extracellular] + 2 H+ [extracellular] <=> 2 L-Alanine [cytosol] + 2 H+ [cytosol] | several | - | - | -
L-threonine  via sodium symport (periplasm) | L-Threonine [extracellular] + Na+ [extracellular] <=> L-Threonine [cytosol] + Na+ [cytosol] | several | - | - | -
D-Glucose Transport Via Pep:Pyr Pts | D-Glucose [extracellular] + Phosphoenolpyruvate [cytosol] => Pyruvate [cytosol] + D-glucose-6-phosphate [cytosol] | several | - | - | -
L-Lysine Transport Out Via Proton Antiport Reversible | L-Lysine [extracellular] + H+ [extracellular] <=> L-Lysine [cytosol] + H+ [cytosol] | several | - | - | -
Cotransport of L-glycine and H+ | 2 Glycine [extracellular] + 2 H+ [extracellular] <=> 2 Glycine [cytosol] + 2 H+ [cytosol] | several | - | - | -
Asparagine/Na+ symporter | L-Asparagine [extracellular] + Na+ [extracellular] <=> L-Asparagine [cytosol] + Na+ [cytosol] | several | - | - | -

Subsystem: Transport